# Ribosome - Phascolarctobacterium faecium
KEGG pathway pfac03010
Organism: Phascolarctobacterium faecium (Prokaryotes > Bacteria > other Bacillota > Phascolarctobacterium)
Genes are placed on KEGG's reference pathway by orthology. The organism may not use every step.
Class: Genetic Information Processing > Translation

Genes:
  PFJ30894_00417: 16S ribosomal RNA [K01977]
  PFJ30894_01806: 16S ribosomal RNA [K01977]
  PFJ30894_02006: 16S ribosomal RNA [K01977]
  PFJ30894_02080: 16S ribosomal RNA [K01977]
  PFJ30894_02361: 16S ribosomal RNA [K01977]
  PFJ30894_00416: 23S ribosomal RNA [K01980]
  PFJ30894_01805: 23S ribosomal RNA [K01980]
  PFJ30894_02003: 23S ribosomal RNA [K01980]
  PFJ30894_02077: 23S ribosomal RNA [K01980]
  PFJ30894_02360: 23S ribosomal RNA [K01980]
  PFJ30894_00415: 5S ribosomal RNA [K01985]
  PFJ30894_01804: 5S ribosomal RNA [K01985]
  PFJ30894_02002: 5S ribosomal RNA [K01985]
  PFJ30894_02076: 5S ribosomal RNA [K01985]
  PFJ30894_02359: 5S ribosomal RNA [K01985]
  ispH (PFJ30894_01641): 4-hydroxy-3-methylbut-2-enyl diphosphate reductase [K02945]
  rpsB (PFJ30894_01550): 30S ribosomal protein S2 [K02967]
  rpsC (PFJ30894_01086): 30S ribosomal protein S3 [K02982]
  rpsD_1 (PFJ30894_00406): 30S ribosomal protein S4 [K02986]
  rpsD_2 (PFJ30894_01105): 30S ribosomal protein S4 [K02986]
  rpsE (PFJ30894_01096): 30S ribosomal protein S5 [K02988]
  rpsF (PFJ30894_00409): 30S ribosomal protein S6 [K02990]
  rpsG (PFJ30894_01076): 30S ribosomal protein S7 [K02992]
  rpsH (PFJ30894_01093): 30S ribosomal protein S8 [K02994]
  rpsI (PFJ30894_01115): 30S ribosomal protein S9 [K02996]
  rpsJ (PFJ30894_01079): 30S ribosomal protein S10 [K02946]
  rpsK (PFJ30894_01104): 30S ribosomal protein S11 [K02948]
  rpsL (PFJ30894_01075): 30S ribosomal protein S12 [K02950]
  rpsM (PFJ30894_01103): 30S ribosomal protein S13 [K02952]
  rpsO (PFJ30894_01575): 30S ribosomal protein S15 [K02956]
  rpsP (PFJ30894_01281): 30S ribosomal protein S16 [K02959]
  rpsQ (PFJ30894_01089): 30S ribosomal protein S17 [K02961]
  rpsR (PFJ30894_00407): 30S ribosomal protein S18 [K02963]
  rpsS (PFJ30894_01084): 30S ribosomal protein S19 [K02965]
  rpsT (PFJ30894_01323): 30S ribosomal protein S20 [K02968]
  rpsU (PFJ30894_01336): 30S ribosomal protein S21 [K02970]
  rplA (PFJ30894_01050): 50S ribosomal protein L1 [K02863]
  rplB (PFJ30894_01083): 50S ribosomal protein L2 [K02886]
  rplC (PFJ30894_01080): 50S ribosomal protein L3 [K02906]
  rplD (PFJ30894_01081): 50S ribosomal protein L4 [K02926]
  rplE (PFJ30894_01092): 50S ribosomal protein L5 [K02931]
  rplF (PFJ30894_01094): 50S ribosomal protein L6 [K02933]
  rplGB (PFJ30894_01074): Ribosome-associated protein L7Ae-like protein [K07590]
  rplI (PFJ30894_00313): 50S ribosomal protein L9 [K02939]
  rplJ (PFJ30894_01051): 50S ribosomal protein L10 [K02864]
  rplK (PFJ30894_01049): 50S ribosomal protein L11 [K02867]
  rplL (PFJ30894_01052): 50S ribosomal protein L7/L12 [K02935]
  rplM (PFJ30894_01114): 50S ribosomal protein L13 [K02871]
  rplN (PFJ30894_01090): 50S ribosomal protein L14 [K02874]
  rplO (PFJ30894_01098): 50S ribosomal protein L15 [K02876]
  rplP (PFJ30894_01087): 50S ribosomal protein L16 [K02878]
  rplQ (PFJ30894_01107): 50S ribosomal protein L17 [K02879]
  rplR (PFJ30894_01095): 50S ribosomal protein L18 [K02881]
  rplS (PFJ30894_01287): 50S ribosomal protein L19 [K02884]
  rplT (PFJ30894_01165): 50S ribosomal protein L20 [K02887]
  rplU (PFJ30894_00933): 50S ribosomal protein L21 [K02888]
  rplV (PFJ30894_01085): 50S ribosomal protein L22 [K02890]
  rplW (PFJ30894_01082): 50S ribosomal protein L23 [K02892]
  rplX (PFJ30894_01091): 50S ribosomal protein L24 [K02895]
  rpmA (PFJ30894_00935): 50S ribosomal protein L27 [K02899]
  rpmB (PFJ30894_01617): 50S ribosomal protein L28 [K02902]
  rpmC (PFJ30894_01088): 50S ribosomal protein L29 [K02904]
  rpmD (PFJ30894_01097): 50S ribosomal protein L30 [K02907]
  rpmE (PFJ30894_00804): 50S ribosomal protein L31 [K02909]
  rpmF (PFJ30894_01262): 50S ribosomal protein L32 [K02911]
  rpmG2 (PFJ30894_01046): 50S ribosomal protein L33 2 [K02913]
  rpmH (PFJ30894_00435): 50S ribosomal protein L34 [K02914]
  rpmI (PFJ30894_01164): 50S ribosomal protein L35 [K02916]
  rpmJ (PFJ30894_01102): 50S ribosomal protein L36 [K02919]
